Urea cycle in Prevotella enoeca JCM 12259
Subsystem of AGORA2 Prevotella enoeca JCM 12259, a genome-scale metabolic model of Prevotella enoeca JCM 12259, version 2.01. It holds 3 reactions and 2 genes.
Reactions are grouped by the subsystem they have in other AGORA2 strains.

1. L-Glutamate 5-Semialdehyde Dehydratase (Spontaneous)
   L-Glutamate 5-semialdehyde -> 1-Pyrroline-5-carboxylate + H2O + H+  (cytoplasm)

2. Ornithine Decarboxylase, EC 4.1.1.17
   H+ + Ornithine -> CO2 + Putrescine  (cytoplasm)
   Genes: g.242258.CDS.1390

3. 2-Oxoglutaramate Amidohydrolase, EC 3.5.1.111, 3.5.1.3
   2-oxoglutaramate + H2O -> 2-Oxoglutarate + Ammonium  (cytoplasm)
   Genes: g.242258.CDS.1403

Genes: g.242258.CDS.1390, g.242258.CDS.1403